Arginine and proline metabolism in Halomonas gudaonensis CGMCC 1 6133
Subsystem of EMBL GEMs Halomonas gudaonensis CGMCC 1 6133, a genome-scale metabolic model of Halomonas gudaonensis CGMCC 1 6133. It holds 31 reactions and 34 genes.
The model file names no subsystems; reactions are grouped by the subsystem or pathway that their identifiers have in BiGG, VMH, KEGG or MetaCyc, so a group may be only a fragment of its pathway.

1. Acetylornithine deacetylase, EC 3.5.1.16
   N2-Acetyl-L-ornithine + H2O -> Acetate + Ornithine  (cytosol)
   Genes: WP_089687247.1

2. Ornithine carbamoyltransferase, EC 2.1.3.3
   Carbamoyl phosphate + Ornithine <-> L-Citrulline + H+ + Phosphate  (cytosol)
   Genes: WP_089688862.1

3. Argininosuccinate synthase, EC 6.3.4.5
   L-Aspartate + ATP + L-Citrulline -> AMP + N(omega)-(L-Arginino)succinate + H+ + Diphosphate  (cytosol)
   Genes: WP_089688869.1

4. Argininosuccinate lyase, EC 4.3.2.1
   N(omega)-(L-Arginino)succinate <-> L-Arginine + Fumarate  (cytosol)
   Genes: WP_089686790.1

5. Arginine decarboxylase, EC 4.1.1.19
   L-Arginine + H+ -> Agmatine + CO2  (cytosol)
   Genes: WP_089685848.1 or WP_089687100.1

6. Arginine succinyltransferase, EC 2.3.1.109
   L-Arginine + Succinyl-CoA -> Coenzyme A + H+ + N2-Succinyl-L-arginine  (cytosol)
   Genes: WP_089687398.1 or WP_089687400.1

7. Succinylarginine dihydrolase, EC 3.5.3.23
   2 H+ + 2 H2O + N2-Succinyl-L-arginine -> CO2 + 2 Ammonium + N2-Succinyl-L-ornithine  (cytosol)
   Genes: WP_089687403.1 or WP_089687628.1

8. Succinylornithine transaminase, EC 2.6.1.81
   2-Oxoglutarate + N2-Succinyl-L-ornithine -> L-Glutamate + N2-Succinyl-L-glutamate 5-semialdehyde  (cytosol)
   Genes: WP_089687403.1

9. N-acetylglutamate synthase, EC 2.3.1.1
   Acetyl-CoA + L-Glutamate -> N-Acetyl-L-glutamate + Coenzyme A + H+  (cytosol)
   Genes: WP_089682272.1 or WP_089683723.1

10. Acetylglutamate kinase, EC 2.7.2.8
   N-Acetyl-L-glutamate + ATP -> N-Acetyl-L-glutamyl 5-phosphate + ADP  (cytosol)
   Genes: WP_089683948.1

11. N-acetyl-g-glutamyl-phosphate reductase, EC 1.2.1.38
   N-Acetyl-L-glutamate 5-semialdehyde + Nicotinamide adenine dinucleotide phosphate + Phosphate <-> N-Acetyl-L-glutamyl 5-phosphate + H+ + Nicotinamide adenine dinucleotide phosphate - reduced  (cytosol)
   Genes: WP_089682712.1

12. Acetylornithine transaminase, EC 2.6.1.11
   N2-Acetyl-L-ornithine + 2-Oxoglutarate <-> N-Acetyl-L-glutamate 5-semialdehyde + L-Glutamate  (cytosol)
   Genes: WP_089683676.1 or WP_089687403.1

13. N-acetylornithine deacetylase
   N-Acetyl-L-glutamate 5-semialdehyde + H2O -> Acetate + L-Glutamate 5-semialdehyde  (cytosol)
   Genes: WP_089687247.1

14. L-glutamate 5-semialdehyde dehydratase (spontaneous)
   L-Glutamate 5-semialdehyde -> 1-Pyrroline-5-carboxylate + H+ + H2O  (cytosol)
   Genes: none (spontaneous)

15. 1-pyrroline-5-carboxylate dehydrogenase, EC 1.5.1.12
   1-Pyrroline-5-carboxylate + 2 H2O + Nicotinamide adenine dinucleotide -> L-Glutamate + H+ + Nicotinamide adenine dinucleotide - reduced  (cytosol)
   Genes: WP_089689125.1

16. Glutamate 5-kinase, EC 2.7.2.11
   ATP + L-Glutamate -> ADP + L-Glutamate 5-phosphate  (cytosol)
   Genes: WP_089688439.1

17. Glutamate-5-semialdehyde dehydrogenase, EC 1.2.1.41
   L-Glutamate 5-phosphate + H+ + Nicotinamide adenine dinucleotide phosphate - reduced -> L-Glutamate 5-semialdehyde + Nicotinamide adenine dinucleotide phosphate + Phosphate  (cytosol)
   Genes: WP_089684573.1

18. Pyrroline-5-carboxylate reductase, EC 1.5.1.2
   1-Pyrroline-5-carboxylate + 2 H+ + Nicotinamide adenine dinucleotide phosphate - reduced -> Nicotinamide adenine dinucleotide phosphate + L-Proline  (cytosol)
   Genes: WP_089688798.1

19. Proline dehydrogenase, EC 1.5.99.8
   Flavin adenine dinucleotide oxidized + L-Proline -> 1-Pyrroline-5-carboxylate + Flavin adenine dinucleotide reduced + H+  (cytosol)
   Genes: WP_089689125.1

20. Succinylglutamic semialdehyde dehydrogenase, EC 1.2.1.71
   H2O + Nicotinamide adenine dinucleotide + N2-Succinyl-L-glutamate 5-semialdehyde -> 2 H+ + Nicotinamide adenine dinucleotide - reduced + N2-Succinyl-L-glutamate  (cytosol)
   Genes: WP_089687396.1

21. Succinylglutamate desuccinylase, EC 3.5.1.96
   H2O + N2-Succinyl-L-glutamate -> L-Glutamate + Succinate  (cytosol)
   Genes: WP_089685681.1

22. Ornithine cyclodeaminase, EC 4.3.1.12
   Ornithine -> Ammonium + L-Proline  (cytosol)
   Genes: WP_089685263.1 or WP_089685854.1

23. Ornithine transaminase, EC 2.6.1.13
   2-Oxoglutarate + Ornithine -> L-Glutamate + L-Glutamate 5-semialdehyde  (cytosol)
   Genes: WP_089683676.1

24. Aminopeptidase (pro-gly)
   H2O + L-Prolinylglycine -> Glycine + L-Proline  (cytosol)
   Genes: WP_089686986.1 or WP_089687593.1 or WP_089687732.1

25. Arginine decarboxylase, EC 4.1.1.19
   L-Arginine + H+ -> Agmatine + CO2  (periplasm)
   Genes: WP_089687100.1

26. Carbamoyl-phosphate synthase (glutamine-hydrolysing), EC 6.3.5.5
   2 ATP + L-Glutamine + H2O + Bicarbonate -> 2 ADP + Carbamoyl phosphate + L-Glutamate + 2 H+ + Phosphate  (cytosol)
   Genes: WP_089688732.1 or WP_089688733.1 or (WP_089688732.1 and WP_089688733.1)

27. Putrescine Transaminase, EC 2.6.1.82
   2-Oxoglutarate + Putrescine -> 4-Aminobutanal + L-Glutamate  (cytosol)

28. Aminobutyraldehyde dehydrogenase, EC 1.2.1.3
   4-Aminobutanal + H2O + Nicotinamide adenine dinucleotide -> 4-Aminobutanoate + 2 H+ + Nicotinamide adenine dinucleotide - reduced  (cytosol)
   Genes: WP_089683409.1

29. 4-aminobutyrate transaminase, EC 2.6.1.19
   4-Aminobutanoate + 2-Oxoglutarate -> L-Glutamate + Succinic semialdehyde  (cytosol)
   Genes: WP_089682008.1 or WP_089683676.1

30. Succinate-semialdehyde dehydrogenase (NAD), EC 1.2.1.24
   H2O + Nicotinamide adenine dinucleotide + Succinic semialdehyde -> 2 H+ + Nicotinamide adenine dinucleotide - reduced + Succinate  (cytosol)
   Genes: WP_089682428.1 or WP_089682754.1 or WP_089684605.1

31. Succinate-semialdehyde dehydrogenase (NADP), EC 1.2.1.79
   H2O + Nicotinamide adenine dinucleotide phosphate + Succinic semialdehyde -> 2 H+ + Nicotinamide adenine dinucleotide phosphate - reduced + Succinate  (cytosol)
   Genes: WP_089682010.1 or WP_089682754.1 or WP_089684605.1

Genes: WP_089682008.1, WP_089683676.1, WP_089683409.1, WP_089683948.1, WP_089682272.1, WP_089683723.1, WP_089687247.1, WP_089687403.1, WP_089682712.1, WP_089686986.1, WP_089687593.1, WP_089687732.1, WP_089685848.1, WP_089687100.1, WP_089686790.1, WP_089688869.1, WP_089687398.1, WP_089687400.1, WP_089688732.1, WP_089688733.1, WP_089684573.1, WP_089688439.1, WP_089688862.1, WP_089685263.1, WP_089685854.1, WP_089689125.1, WP_089688798.1, WP_089687628.1, WP_089685681.1, WP_089687396.1, WP_089682428.1, WP_089682754.1, WP_089684605.1, WP_089682010.1